L-rhamnose metabolism in Agrobacterium deltaense NCPPB 1641

Class: Carbohydrate metabolism. Proteins placed by automatic annotation (unreviewed entries).

Member: L-rhamnose mutarotase (EC 5.1.3.32). Genes: rhaM (AGR7A_Lc120792, A0A1S7TZQ5)
  alpha-L-rhamnose = beta-L-rhamnose [RHEA:25584]
